Target: MYCLP1
Organism: Homo sapiens
Evidence: text mining, prediction, high-throughput screens or automatic expansion of pathway diagrams; not curated as such by hand
Identifier: P12525
Protein name: Putative myc-like protein MYCLP1

Text-mined or predicted regulation:
1. Transcription factors without a cited paper, each regulates transcription of MYCLP1: CTCF, FOS [PAZAR, DoRothEA confidence D]

Intercellular roles and location: intracellular